Thiamine metabolism - Alkalimarinus sediminis
KEGG pathway asem00730
Organism: Alkalimarinus sediminis (Prokaryotes > Bacteria > other Gammaproteobacteria > Alkalimarinus)
Derived from the reference map by orthology, which does not show that the pathway is active here.
Class: Metabolism > Metabolism of cofactors and vitamins

## Thiamine biosynthesis, prokaryotes, AIR (+ DXP/glycine) => TMP/TPP (module M00895, partly present)
1) Sulfur-carrier protein => Adenylyl-[sulfur-carrier protein]. Reaction R07459. No gene is listed for this step.
2) Adenylyl-[sulfur-carrier protein] => Thiocarboxy-[sulfur-carrier protein]. [Enzyme]-S-sulfanylcysteine + Adenylyl-[sulfur-carrier protein] + Reduced acceptor <=> AMP + Thiocarboxy-[sulfur-carrier protein] + [Enzyme]-cysteine + Acceptor (R07461, EC 2.8.1.4). Catalysed by tRNA uracil 4-sulfurtransferase: thiI (NNL22_15855).
3) New starting compound: Glycine => Iminoglycine. Glycine + Oxygen <=> Iminoglycine + Hydrogen peroxide (R07463, EC 1.4.3.19). Catalysed by glycine oxidase: thiO (NNL22_12710).
4) 1-Deoxy-D-xylulose 5-phosphate + Iminoglycine + Thiocarboxy-[sulfur-carrier protein] => 2-[(2R,5Z)-2-Carboxy-4-methylthiazol-5(2H)-ylidene]ethyl phosphate. 1-Deoxy-D-xylulose 5-phosphate + Iminoglycine + Thiocarboxy-[sulfur-carrier protein] <=> 2-[(2R,5Z)-2-Carboxy-4-methylthiazol-5(2H)-ylidene]ethyl phosphate + Sulfur-carrier protein + 2 H2O (R10247, EC 2.8.1.10). Catalysed by thiazole synthase: NNL22_15405.
5) 2-[(2R,5Z)-2-Carboxy-4-methylthiazol-5(2H)-ylidene]ethyl phosphate => 2-(2-Carboxy-4-methylthiazol-5-yl)ethyl phosphate. Reaction R09977. No gene is listed for this step.
6) New starting compound: Aminoimidazole ribotide => 4-Amino-2-methyl-5-(phosphooxymethyl)pyrimidine. Aminoimidazole ribotide + S-Adenosyl-L-methionine <=> 4-Amino-2-methyl-5-(phosphooxymethyl)pyrimidine + 5'-Deoxyadenosine + L-Methionine + Formate + CO (R03472, EC 4.1.99.17). Catalysed by phosphomethylpyrimidine synthase: thiC (NNL22_13585).
7) 4-Amino-2-methyl-5-(phosphooxymethyl)pyrimidine => 4-Amino-5-hydroxymethyl-2-methylpyrimidine diphosphate. Reaction R04509. No gene is listed for this step.
8) 4-Amino-5-hydroxymethyl-2-methylpyrimidine diphosphate + 2-(2-Carboxy-4-methylthiazol-5-yl)ethyl phosphate => Thiamin monophosphate. 4-Amino-5-hydroxymethyl-2-methylpyrimidine diphosphate + 2-(2-Carboxy-4-methylthiazol-5-yl)ethyl phosphate <=> Thiamin monophosphate + Diphosphate + CO2 (R10712, EC 2.5.1.3). Catalysed by thiamine-phosphate pyrophosphorylase: thiE (NNL22_01815).
9) Thiamin monophosphate => Thiamin diphosphate. ATP + Thiamin monophosphate <=> ADP + Thiamin diphosphate (R00617, EC 2.7.4.16). Catalysed by thiamine-monophosphate kinase: thiL (NNL22_12850).

## Further reactions
Thiamin monophosphate => Thiamine. Thiamin monophosphate + H2O <=> Thiamine + Orthophosphate (R02135, EC 3.1.3.1, 3.1.3.100). Catalysed by alkaline phosphatase: NNL22_16585; ribosome biogenesis GTPase / thiamine phosphate phosphatase: rsgA (NNL22_13865).
4-Amino-5-hydroxymethyl-2-methylpyrimidine diphosphate + 4-Methyl-5-(2-phosphooxyethyl)thiazole => Thiamin monophosphate. 4-Amino-5-hydroxymethyl-2-methylpyrimidine diphosphate + 4-Methyl-5-(2-phosphooxyethyl)thiazole <=> Diphosphate + Thiamin monophosphate (R03223, EC 2.5.1.3). Catalysed by thiamine-phosphate pyrophosphorylase: thiE.
Thiamin diphosphate => Thiamin monophosphate. Thiamin diphosphate + H2O <=> Thiamin monophosphate + Orthophosphate (R00615, EC 3.6.1.-). Catalysed by ribosome biogenesis GTPase / thiamine phosphate phosphatase: rsgA.
Thiamin diphosphate => Thiamin triphosphate. Thiamin diphosphate + ADP <=> Thiamin triphosphate + AMP (R11319, EC 2.7.4.3). Catalysed by adenylate kinase: adk (NNL22_02900).
D-Glyceraldehyde 3-phosphate + Pyruvate => 1-Deoxy-D-xylulose 5-phosphate. Pyruvate + D-Glyceraldehyde 3-phosphate <=> 1-Deoxy-D-xylulose 5-phosphate + CO2 (R05636, EC 2.2.1.7). Catalysed by 1-deoxy-D-xylulose-5-phosphate synthase: dxs (NNL22_12395).
[Enzyme]-cysteine + L-Cysteine => [Enzyme]-S-sulfanylcysteine. [Enzyme]-cysteine + L-Cysteine <=> [Enzyme]-S-sulfanylcysteine + L-Alanine (R07460, EC 2.8.1.7). Catalysed by cysteine desulfurase: NNL22_04735.
